Organism: Bifidobacterium ruminantium. Proteins placed by automatic annotation (unreviewed entries).

Member: glucose-6-phosphate isomerase (EC 5.3.1.9). Genes: pgi (BRUM_0627, A0A087CW36)
  alpha-D-glucose 6-phosphate = beta-D-fructose 6-phosphate [RHEA:11816]
Member: triose-phosphate isomerase (EC 5.3.1.1). Genes: tpiA (BRUM_1124, A0A087D304)
  D-glyceraldehyde 3-phosphate = dihydroxyacetone phosphate [RHEA:18585]

Pathway: gluconeogenesis (carbohydrate biosynthesis) in Bifidobacterium ruminantium.
